L-lysine biosynthesis via AAA pathway in Arenibacter aquaticus

Class: Amino-acid biosynthesis. Proteins placed by automatic annotation (unreviewed entries).

Sub-pathway: L-lysine from L-alpha-aminoadipate (fungal route)
Step 3 of 3: saccharopine dehydrogenase (NAD(+), L-lysine-forming) (EC 1.5.1.7). Genes: EHW67_11155 (A0A3S0D5L8)
  L-saccharopine + NAD(+) + H2O = L-lysine + 2-oxoglutarate + NADH + H(+) [RHEA:12440]
